Organism: Danio rerio

Inferred computationally, by protein orthology, from the curated human pathway; names of forms and residue numbers follow that pathway's proteins.

Steps:

Step 1. Cleavage of Intronless Pre-mRNA at 3'-end
Reaction: intronless pre-mRNA cleavage complex -> CSTF heterotrimer + upstream mRNA fragment:CPSF:PAP:PABPN1 complex + CF I + downstream intronless mRNA fragment + CF II
Compartment: nucleoplasm
Where:
  intronless pre-mRNA cleavage complex = complex of CstF:CPSF:capped intronless pre-mRNA:CBC complex, Ghost homologue of PAPOLA, CF I, PABPN1, CF II
  CstF:CPSF:capped intronless pre-mRNA:CBC complex = complex of CSTF heterotrimer, CPSF:capped intronless pre-mRNA:CBC complex
  CSTF heterotrimer = complex of CSTF2, CSTF3, CSTF1
  CPSF:capped intronless pre-mRNA:CBC complex = complex of CPSF, capped intronless pre-mRNA:CBC complex
  CPSF = complex of CPSF3, CPSF2, CPSF1, CPSF4, WDR33, Homologues of FIP1L1, SYMPK
  Homologues of FIP1L1 = any of FIP1L1, FIP1L1 (fip1l1b)
  capped intronless pre-mRNA:CBC complex = complex of NCBP2, Capped intronless pre-mRNA, Ghost homologue of NCBP1
  CF I = complex of cpsf6, CPSF6-2, NUDT21, CPSF6-1
  CF II = complex of PCF11, CLP1
  upstream mRNA fragment:CPSF:PAP:PABPN1 complex = complex of CPSF, Ghost homologue of PAPOLA, NCBP2, upstream intronless mRNA fragment, Ghost homologue of NCBP1, PABPN1
References, PMID: 10371034

Members (17): Q5RHJ8, clp1, cpsf1, cpsf2, cpsf3, cpsf4, cpsf6, cstf1, cstf2, cstf3, fip1l1b, ncbp2, nudt21, pabpn1, pcf11, sympk, wdr33

These steps make up the pathway: RNA Polymerase II Transcription Termination
Reactome R-DRE-73856; GO: termination of RNA polymerase II transcription (GO:0006369)

Part of: RNA Polymerase II Transcription